Organism: Lepisosteus oculatus. Proteins placed by automatic annotation (unreviewed entries).

Member: tetrahydrofolate synthase (EC 6.3.2.17). Genes: ENSLOCG00000005327.1 (W5MDF7)
  (6S)-5,6,7,8-tetrahydrofolyl-(gamma-L-Glu)(n) + L-glutamate + ATP = (6S)-5,6,7,8-tetrahydrofolyl-(gamma-L-Glu)(n+1) + ADP + phosphate + H(+) [RHEA:10580]

Pathway: tetrahydrofolylpolyglutamate biosynthesis (cofactor biosynthesis) in Lepisosteus oculatus.
